A KEGG organism pathway
Organism: Ferroplasma acidiphilum (Prokaryotes > Archaea > Thermoplasmatota > Ferroplasma)
Genes are placed on KEGG's reference pathway by orthology. The organism may not use every step.

Genes:
  FAD_1219: GTP cyclohydrolase II [K01497; EC 3.5.4.25]
  FAD_1447: glutamate decarboxylase [K01580; EC 4.1.1.15]
  FAD_0102: anthranilate synthase component I [K01657; EC 4.1.3.27]
  FAD_0101: anthranilate synthase component II [K01658; EC 4.1.3.27]
  FAD_0061: AMP-binding enzyme [K01897; EC 6.2.1.3]
  FAD_0697: long-chain-fatty-acid-CoA ligase [K01897; EC 6.2.1.3]
  FAD_1002: long chain fatty acid Co-A ligase [K01897; EC 6.2.1.3]
  secY (FAD_0182): preprotein translocase SecY [K03076]
  srp54 (FAD_1081): signal recognition particle subunit SRP54 [K03106; EC 3.6.5.4]
  ftsY (FAD_0397): signal recognition particle receptor [K03110]
  FAD_0985: metallo-beta-lactamase superfamily protein [K13075; EC 3.1.1.81]

Name of this pathway: Quorum sensing - Ferroplasma acidiphilum
KEGG pathway fai02024
Class: Cellular Processes > Cellular community - prokaryotes
